# Peroxisome - Solibaculum mannosilyticum
KEGG pathway sman04146
Organism: Solibaculum mannosilyticum (Prokaryotes > Bacteria > Clostridia > Solibaculum)
Derived from the reference map by orthology, which does not show that the pathway is active here.
Only part of this genome's gene assignments is listed here.
Class: Cellular Processes > Transport and catabolism

## Genes
katX (C12CBH8_17640): catalase [K03781; EC 1.11.1.6]
